Organism: Elaeis guineensis
Source: MapMan bin assignment (PLAZA 5.0)

Genes assigned to this bin (11):
p5.00_sc00001_p0664, p5.00_sc00004_p0138, p5.00_sc00004_p0190, p5.00_sc00019_p0085, p5.00_sc00044_p0060, p5.00_sc00058_p0066, p5.00_sc00070_p0036, p5.00_sc00130_p0037, p5.00_sc00269_p0004, p5.00_sc00420_p0005, p5.00_sc00495_p0010

MapMan bin: RNA biosynthesis > transcriptional regulation > transcription factor (ARR-B)
Identifier: 15.5.23
Parent bin: RNA biosynthesis > transcriptional regulation
